Clusters of the STRING functional association network
Organism: Monodelphis domestica
Each line gives the genes, then the name.

ZNF282, ZNF777, ZNF862, PRDM7, ZNF467 -> Zinc finger protein , and Regulation of reciprocal meiotic recombination
ATCAY, ZNF398, TTPA, TTPAL, LOC100014842 -> Vitamin E, and CRAL/TRIO domain
FOXRED1, UHRF1BP1L, C1orf131, NOL7, NAB1, SLC4A1AP, KRTCAP3, ZNF512B, L3MBTL3, AMMECR1L, ZNF451, LOC100021023, LOC103100089, ZNF263, GPATCH2L, ZNF362, PTPN3, ENSMODP00000046972, SUSD3, ZNF384, ZFAND3 -> Mostly uncharacterized, incl. NAB family, and AMMECR1 domain
FOXRED1, UHRF1BP1L, C1orf131, NOL7, NAB1, SLC4A1AP, L3MBTL3, AMMECR1L, ZNF451, ZNF263, GPATCH2L, ZNF362, ZNF384 -> Mostly uncharacterized, incl. NAB family, and AMMECR1 domain
FOXRED1, NAB1, L3MBTL3, ZNF263, ZNF362, ZNF384 -> Mixed, incl. NAB family, and Zinc finger, C2HC type
KRTCAP3, ZNF512B, LOC103100089, PTPN3, ZFAND3 -> Mixed, incl. Beta-casein-like, and PTPN3/4, FERM domain C-lobe
F6VV34_MONDO, CFAP221, PDCD6, CCDC189, ANXA13, CAPN10, F6UDY8_MONDO, SSUH2, CAPN8, CAPN6, SPAG17, F6ZH75_MONDO, F7B4A0_MONDO, SPAG6, CAPN9, SNAI2, SRI, ADAM12, MTMR10, CAPNS1, CAPN7, F6VYQ3_MONDO, F6VYM2_MONDO, TMEM212, NKAIN1, HEBP2, PEF1, MANEA, MTMR11, DLK2, MTMR7, CFAP47, CAPN3, F6ZQD8_MONDO, ZIC2, LRRC72, FBXO10, PRRG4, LOC100029952, CAPN5, ADAM19, MYCBP, KLHL12, CAST, FRMD5, CFAP54, ENSMODP00000053096, GCA, ENSMODP00000055385, ENSMODP00000056286, TANC2, ENSMODP00000058522, CFAP69, LRGUK, ENSMODP00000060325 -> Mixed, incl. Calcium-dependent cysteine-type endopeptidase activity, and Myotubularin family
CFAP221, PDCD6, CCDC189, ANXA13, CAPN10, F6UDY8_MONDO, CAPN8, CAPN6, SPAG17, F6ZH75_MONDO, F7B4A0_MONDO, SPAG6, CAPN9, SNAI2, SRI, ADAM12, MTMR10, CAPNS1, CAPN7, F6VYQ3_MONDO, F6VYM2_MONDO, TMEM212, HEBP2, PEF1, MTMR11, MTMR7, CFAP47, CAPN3, F6ZQD8_MONDO, ZIC2, LRRC72, CAPN5, ADAM19, MYCBP, KLHL12, CAST, CFAP54, ENSMODP00000053096, GCA, ENSMODP00000056286, TANC2, ENSMODP00000058522, CFAP69, LRGUK, ENSMODP00000060325 -> Mixed, incl. Calcium-dependent cysteine-type endopeptidase activity, and Myotubularin family
PDCD6, ANXA13, CAPN10, F6UDY8_MONDO, CAPN6, F7B4A0_MONDO, CAPN9, SRI, CAPNS1, CAPN7, F6VYQ3_MONDO, F6VYM2_MONDO, HEBP2, PEF1, CAPN3, CAPN5, KLHL12, CAST, ENSMODP00000053096, GCA, ENSMODP00000056286, TANC2, ENSMODP00000058522 -> Mixed, incl. Calcium-dependent cysteine-type endopeptidase activity, and COPII vesicle coating
PDCD6, ANXA13, CAPN10, F6UDY8_MONDO, SRI, CAPNS1, CAPN7, F6VYQ3_MONDO, F6VYM2_MONDO, HEBP2, PEF1, CAPN3, CAPN5, KLHL12, CAST, ENSMODP00000053096, GCA -> Mixed, incl. Calcium-dependent cysteine-type endopeptidase activity, and Positive regulation of protein monoubiquitination
CAPN10, CAPNS1, CAPN7, F6VYQ3_MONDO, F6VYM2_MONDO, CAPN3, CAPN5, CAST, ENSMODP00000053096, GCA -> Calcium-dependent cysteine-type endopeptidase activity
CAPNS1, F6VYQ3_MONDO, CAPN3, CAPN5, CAST -> Calpain large subunit, domain III superfamily, and Zymogen inhibition
PDCD6, F6UDY8_MONDO, HEBP2, PEF1, KLHL12 -> Positive regulation of protein monoubiquitination, and SOUL heme-binding protein
CFAP221, CCDC189, SPAG17, F6ZH75_MONDO, SPAG6, MTMR10, TMEM212, MTMR7, CFAP47, F6ZQD8_MONDO, LRRC72, MYCBP, CFAP54, CFAP69, LRGUK, ENSMODP00000060325 -> Mixed, incl. Myotubularin family, and Cilia- and flagella-associated protein 54
CFAP221, CCDC189, SPAG17, SPAG6, MTMR7, CFAP47, LRRC72, MYCBP, CFAP69, LRGUK, ENSMODP00000060325 -> Mixed, incl. Sperm flagellum assembly, and Leucine-rich repeat
CCDC189, LRRC72, MYCBP, CFAP69, LRGUK -> Leucine-rich repeat, and Flagellar C1a complex subunit C1a-32
F6VV34_MONDO, SSUH2, NKAIN1, MANEA, DLK2, FBXO10, PRRG4, LOC100029952, FRMD5, ENSMODP00000055385 -> Mixed, incl. Na,K-Atpase Interacting protein, and Glycosyl hydrolase family 99
F6VV34_MONDO, NKAIN1, MANEA, DLK2, ENSMODP00000055385 -> Na,K-Atpase Interacting protein, and Glycosyl hydrolase family 99
FBXO38, SMOC2, CABP7, SMOC1, CAPN12, TDRP, SFMBT2, JADE1, DACT2, WDR27, TCTE3, DACT3, SLC38A4 -> Mixed, incl. Dapper, and SPARC/Testican, calcium-binding domain
CABP7, SMOC1, CAPN12, SFMBT2, JADE1, SLC38A4 -> Mixed, incl. Scm-like with four MBT domains protein 1/2, SAM domain, and Secreted protein acidic and rich in cysteine Ca binding region
F6UMW3_MONDO, PROX2, YLPM1, AREL1, VRTN, ZBTB4, HTRA4, F6WZD2_MONDO, ZNF236, FOXP4, ETV7, TMEM141, ETV6, F7FSE8_MONDO, ZSCAN10, HEATR4, LOC103096087, MAMLD1, FOXP1, LOC130458275, LOC100619989, ENSMODP00000048718, FOXP2, CAPN15, LOC100015925, LOC100014897, ZNF624, LOC100617687 -> Mostly uncharacterized, incl. FOXP, coiled-coil domain, and Pointed domain
PROX2, YLPM1, AREL1, VRTN, ZBTB4, HTRA4, ZNF236, FOXP4, ETV7, TMEM141, ETV6, F7FSE8_MONDO, ZSCAN10, HEATR4, LOC103096087, MAMLD1, FOXP1, LOC130458275, ENSMODP00000048718, FOXP2, CAPN15, LOC100015925, ZNF624 -> Mixed, incl. FOXP, coiled-coil domain, and Pointed domain
PROX2, YLPM1, AREL1, VRTN, ZBTB4, HTRA4, ZNF236, FOXP4, ETV7, TMEM141, ETV6, ZSCAN10, HEATR4, LOC103096087, MAMLD1, FOXP1, FOXP2, CAPN15 -> Mixed, incl. FOXP, coiled-coil domain, and Pointed domain
ZBTB4, HTRA4, ZNF236, FOXP4, ETV7, TMEM141, ETV6, LOC103096087, MAMLD1, FOXP1, FOXP2, CAPN15 -> Mixed, incl. FOXP, coiled-coil domain, and Pointed domain
ZNF236, FOXP4, LOC103096087, MAMLD1, FOXP1, FOXP2, CAPN15 -> Mixed, incl. FOXP, coiled-coil domain, and DAPIN domain
BRDT, BRD2, F7E8L1_MONDO, JMJD6, ENSMODP00000047664, ENSMODP00000050842, NSD3, BRD3, BRD4, ENSMODP00000059845 -> NET domain, and Casein kinase II subunit beta-like
PROX2, YLPM1, AREL1, VRTN, ZSCAN10, HEATR4 -> Mixed, incl. Homeo-prospero domain, and Protein K33-linked ubiquitination
BRD2, JMJD6, NSD3, BRD3, BRD4 -> NET domain, and Transcription regulator activator activity
CTBS, GBA3, LOC100033120, HEXA, HEXB, GAA, MAN2B2, LOC100020089, LOC100014116, NPL, LOC100028995, LOC100618314, NEU2, GLB1, GLA, GBGT1, CTSA, F6T9Y7_MONDO, GLB1L, GANC, B3GALNT1, CHIT1, MAN2C1, NAGA, LOC100033109, GLB1L2, MANBA, B3GALT5, LOC100033119, LOC100030396, RP9, LOC100031088, FUCA2, A4GALT, MAN2B1, NAGPA, GNPTG, FUCA1, GALNS, RENBP, GNPTAB, ENSMODP00000054908, NEU3, LOC100617503, NEU4, SI -> Glycoside hydrolase superfamily, and Other glycan degradation
CTBS, GBA3, LOC100033120, GAA, MAN2B2, LOC100020089, LOC100014116, LOC100028995, LOC100618314, NEU2, GLB1, GLA, CTSA, F6T9Y7_MONDO, GLB1L, GANC, MAN2C1, GLB1L2, MANBA, LOC100031088, FUCA2, MAN2B1, NAGPA, GNPTG, FUCA1, GALNS, GNPTAB, ENSMODP00000054908, NEU3, LOC100617503, NEU4, SI -> Other glycan degradation, and Glycoside hydrolase superfamily
CTBS, LOC100033120, MAN2B2, LOC100020089, LOC100014116, LOC100618314, NEU2, GLB1, GLA, CTSA, F6T9Y7_MONDO, GLB1L, MAN2C1, GLB1L2, MANBA, LOC100031088, FUCA2, MAN2B1, FUCA1, GALNS, ENSMODP00000054908, NEU3, LOC100617503, NEU4 -> Mixed, incl. Other glycan degradation, and Keratan sulfate degradation
CTBS, LOC100033120, MAN2B2, LOC100014116, GLB1, CTSA, F6T9Y7_MONDO, GLB1L, MAN2C1, GLB1L2, MANBA, FUCA2, MAN2B1, FUCA1, GALNS, ENSMODP00000054908, LOC100617503 -> Mixed, incl. Lysosomal oligosaccharide catabolism, and Beta-galactosidase
GLB1, CTSA, F6T9Y7_MONDO, GLB1L, GLB1L2, FUCA2, FUCA1, GALNS, ENSMODP00000054908, LOC100617503 -> Beta-galactosidase, and Alpha-L-fucosidase
GLB1, CTSA, F6T9Y7_MONDO, GLB1L, GALNS -> Negative regulation of chaperone-mediated autophagy, and Beta-galactosidase
CTBS, MAN2B2, MAN2C1, MANBA, MAN2B1 -> Lysosomal oligosaccharide catabolism
LOC100618314, NEU2, LOC100031088, NEU3, NEU4 -> Sialidase, and Galactose-3-O-sulfotransferase
GBA3, GAA, LOC100028995, GANC, SI -> Glycosyl hydrolases family 31, active site
HEXA, HEXB, NPL, GBGT1, B3GALNT1, CHIT1, NAGA, LOC100033109, B3GALT5, LOC100033119, LOC100030396, RP9, A4GALT, RENBP -> Glycosphingolipid biosynthesis - globo and isoglobo series, and Chitin binding domain superfamily
HEXA, HEXB, GBGT1, NAGA, B3GALT5 -> Beta-hexosaminidase, and Glycoside hydrolase, family 27
NPL, CHIT1, LOC100033109, LOC100033119, LOC100030396, RP9, RENBP -> Chitin binding domain superfamily, and DapA-like
